Thiamine metabolism - Desulfovibrio ferrophilus
KEGG pathway dfl00730
Organism: Desulfovibrio ferrophilus (Prokaryotes > Bacteria > Thermodesulfobacteriota > Desulfovibrio)
The steps and any description are KEGG's general ones. This genome's genes are matched to them by orthology.
Class: Metabolism > Metabolism of cofactors and vitamins

Thiamine salvage pathway, HMP/HET => TMP (module M00899, complete in this genome)
1. 5-(2-Hydroxyethyl)-4-methylthiazole => 4-Methyl-5-(2-phosphooxyethyl)thiazole. ATP + 5-(2-Hydroxyethyl)-4-methylthiazole <=> ADP + 4-Methyl-5-(2-phosphooxyethyl)thiazole (R04448, EC 2.7.1.50). Catalysed by hydroxyethylthiazole kinase: thiM (DFE_1837).
2. New starting compound: 4-Amino-5-hydroxymethyl-2-methylpyrimidine => 4-Amino-2-methyl-5-(phosphooxymethyl)pyrimidine. ATP + 4-Amino-5-hydroxymethyl-2-methylpyrimidine <=> ADP + 4-Amino-2-methyl-5-(phosphooxymethyl)pyrimidine (R03471, EC 2.7.1.49). Catalysed by hydroxymethylpyrimidine/phosphomethylpyrimidine kinase: DFE_1164.
3. 4-Amino-2-methyl-5-(phosphooxymethyl)pyrimidine => 4-Amino-5-hydroxymethyl-2-methylpyrimidine diphosphate. ATP + 4-Amino-2-methyl-5-(phosphooxymethyl)pyrimidine <=> ADP + 4-Amino-5-hydroxymethyl-2-methylpyrimidine diphosphate (R04509, EC 2.7.4.7). Catalysed by hydroxymethylpyrimidine/phosphomethylpyrimidine kinase: DFE_1164.
4. 4-Amino-5-hydroxymethyl-2-methylpyrimidine diphosphate + 4-Methyl-5-(2-phosphooxyethyl)thiazole => Thiamin monophosphate. 4-Amino-5-hydroxymethyl-2-methylpyrimidine diphosphate + 4-Methyl-5-(2-phosphooxyethyl)thiazole <=> Diphosphate + Thiamin monophosphate (R03223, EC 2.5.1.3). Catalysed by thiamine-phosphate pyrophosphorylase: DFE_1470, thiE (DFE_1838).

Thiamine biosynthesis, prokaryotes, AIR (+ DXP/tyrosine) => TMP/TPP (module M00127, partly present)
1. Sulfur-carrier protein => Adenylyl-[sulfur-carrier protein]. Sulfur-carrier protein + ATP <=> Adenylyl-[sulfur-carrier protein] + Diphosphate (R07459, EC 2.7.7.73). Catalysed by sulfur carrier protein ThiS adenylyltransferase: DFE_1469.
2. Adenylyl-[sulfur-carrier protein] => Thiocarboxy-[sulfur-carrier protein]. Reaction R07461. No gene is listed for this step.
3. New starting compound: L-Tyrosine => Iminoglycine. L-Tyrosine + S-Adenosyl-L-methionine + Reduced acceptor <=> Iminoglycine + 4-Cresol + 5'-Deoxyadenosine + L-Methionine + Acceptor (R10246, EC 4.1.99.19). Catalysed by 2-iminoacetate synthase: DFE_1468.
4. 1-Deoxy-D-xylulose 5-phosphate + Iminoglycine + Thiocarboxy-[sulfur-carrier protein] => 2-[(2R,5Z)-2-Carboxy-4-methylthiazol-5(2H)-ylidene]ethyl phosphate. 1-Deoxy-D-xylulose 5-phosphate + Iminoglycine + Thiocarboxy-[sulfur-carrier protein] <=> 2-[(2R,5Z)-2-Carboxy-4-methylthiazol-5(2H)-ylidene]ethyl phosphate + Sulfur-carrier protein + 2 H2O (R10247, EC 2.8.1.10). Catalysed by thiazole synthase: thiG (DFE_1467).
5. 2-[(2R,5Z)-2-Carboxy-4-methylthiazol-5(2H)-ylidene]ethyl phosphate => 2-(2-Carboxy-4-methylthiazol-5-yl)ethyl phosphate. Reaction R09977. No gene is listed for this step.
6. New starting compound: Aminoimidazole ribotide => 4-Amino-2-methyl-5-(phosphooxymethyl)pyrimidine. Aminoimidazole ribotide + S-Adenosyl-L-methionine <=> 4-Amino-2-methyl-5-(phosphooxymethyl)pyrimidine + 5'-Deoxyadenosine + L-Methionine + Formate + CO (R03472, EC 4.1.99.17). Catalysed by phosphomethylpyrimidine synthase: DFE_2326.
7. 4-Amino-2-methyl-5-(phosphooxymethyl)pyrimidine => 4-Amino-5-hydroxymethyl-2-methylpyrimidine diphosphate. Reaction R04509 (DFE_1164), as in step 3 of module M00899.
8. 4-Amino-5-hydroxymethyl-2-methylpyrimidine diphosphate + 2-(2-Carboxy-4-methylthiazol-5-yl)ethyl phosphate => Thiamin monophosphate. 4-Amino-5-hydroxymethyl-2-methylpyrimidine diphosphate + 2-(2-Carboxy-4-methylthiazol-5-yl)ethyl phosphate <=> Thiamin monophosphate + Diphosphate + CO2 (R10712, EC 2.5.1.3). Catalysed by thiamine-phosphate pyrophosphorylase: DFE_1470, thiE.
9. Thiamin monophosphate => Thiamin diphosphate. ATP + Thiamin monophosphate <=> ADP + Thiamin diphosphate (R00617, EC 2.7.4.16). Catalysed by thiamine-monophosphate kinase: DFE_3216.

Further reactions
  Thiamin monophosphate => Thiamine. Thiamin monophosphate + H2O <=> Thiamine + Orthophosphate (R02135, EC 3.1.3.100). Catalysed by ribosome biogenesis GTPase / thiamine phosphate phosphatase: DFE_0831.
  Thiamin diphosphate => Thiamin monophosphate. Thiamin diphosphate + H2O <=> Thiamin monophosphate + Orthophosphate (R00615, EC 3.6.1.-). Catalysed by ribosome biogenesis GTPase / thiamine phosphate phosphatase: DFE_0831.
  Thiamin diphosphate => Thiamin triphosphate. Thiamin diphosphate + ADP <=> Thiamin triphosphate + AMP (R11319, EC 2.7.4.3). Catalysed by adenylate kinase: adk (DFE_0903).
  D-Glyceraldehyde 3-phosphate + Pyruvate => 1-Deoxy-D-xylulose 5-phosphate. Pyruvate + D-Glyceraldehyde 3-phosphate <=> 1-Deoxy-D-xylulose 5-phosphate + CO2 (R05636, EC 2.2.1.7). Catalysed by 1-deoxy-D-xylulose-5-phosphate synthase: DFE_0551.
  [Enzyme]-cysteine + L-Cysteine => [Enzyme]-S-sulfanylcysteine. [Enzyme]-cysteine + L-Cysteine <=> [Enzyme]-S-sulfanylcysteine + L-Alanine (R07460, EC 2.8.1.7). Catalysed by cysteine desulfurase: DFE_3229.

Modules complete in this genome
  Thiamine salvage pathway, HMP/HET => TMP (M00899)
